Organism: Erysiphe necator. Proteins placed by automatic annotation (unreviewed entries).

Sub-pathway: 4-aminobenzoate from chorismate
Step 1 of 2: aminodeoxychorismate synthase (EC 2.6.1.85). Genes: EV44_g2034 (A0A0B1P6T3)
  chorismate + L-glutamine = 4-amino-4-deoxychorismate + L-glutamate [RHEA:11672]

Sub-pathway: 7,8-dihydrofolate from 2-amino-4-hydroxy-6-hydroxymethyl-7,8-dihydropteridine diphosphate and 4-aminobenzoate
Step 1 of 2: dihydropteroate synthase (EC 2.5.1.15); 2-amino-4-hydroxy-6-hydroxymethyldihydropteridine diphosphokinase (EC 2.7.6.3); dihydroneopterin aldolase (EC 4.1.2.25). Genes: EV44_g1828 (A0A0B1PB66)
  (7,8-dihydropterin-6-yl)methyl diphosphate + 4-aminobenzoate = 7,8-dihydropteroate + diphosphate [RHEA:19949]
  6-hydroxymethyl-7,8-dihydropterin + ATP = (7,8-dihydropterin-6-yl)methyl diphosphate + AMP + H(+) [RHEA:11412]
  7,8-dihydroneopterin = 6-hydroxymethyl-7,8-dihydropterin + glycolaldehyde [RHEA:10540]

Pathway: tetrahydrofolate biosynthesis (cofactor biosynthesis) in Erysiphe necator.
